Pyridoxal 5'-phosphate salvage in Buphagus erythrorhynchus

Class: Cofactor metabolism. Proteins placed by automatic annotation (unreviewed entries).

Sub-pathway: pyridoxal 5'-phosphate from pyridoxal
Step 1 of 1: pyridoxal kinase (EC 2.7.1.35). Genes: Pdxk (BUPERY_R05275, A0A7L3H0U5)
  pyridoxal + ATP = pyridoxal 5'-phosphate + ADP + H(+) [RHEA:10224]
  pyridoxine + ATP = pyridoxine 5'-phosphate + ADP + H(+) [RHEA:25108]
  pyridoxamine + ATP = pyridoxamine 5'-phosphate + ADP + H(+) [RHEA:25104]

Not placed at a step:
Other members. Genes: Pnpo (BUPERY_R00930, A0A7L3H263)
